Solute transport > carrier-mediated transport > BART superfamily
Zostera marina, MapMan bin assignment (PLAZA 5.0)

Identifier: 24.2.5
Parent bin: Solute transport > carrier-mediated transport
Child terms with annotated genes: Solute transport > carrier-mediated transport > BART superfamily > BASS family (6); Solute transport > carrier-mediated transport > BART superfamily > AEC family (13)

Solute transport > carrier-mediated transport > BART superfamily > BASS family (6):
Zosma06g03340 Zosma05g07380 Zosma02g22740 Zosma07g01130 Zosma06g01490 Zosma04g17270

Solute transport > carrier-mediated transport > BART superfamily > AEC family (13):
Zosma04g02760, Zosma03g19470, Zosma04g02780, Zosma06g09500, Zosma05g14270, Zosma01g00200, Zosma03g35400, Zosma05g05280, Zosma03g30490, Zosma01g05760, Zosma01g00190, Zosma01g27460, Zosma01g41940
